# Valine, leucine and isoleucine degradation - Pyrodictium abyssi
KEGG pathway pabi00280
Organism: Pyrodictium abyssi (Prokaryotes > Archaea > Thermoproteota > Pyrodictium)
Derived from the reference map by orthology, which does not show that the pathway is active here.
Class: Metabolism > Amino acid metabolism

[Reactions]
* Enzyme N6-(dihydrolipoyl)lysine => Enzyme N6-(lipoyl)lysine. Enzyme N6-(dihydrolipoyl)lysine + NAD+ <=> Enzyme N6-(lipoyl)lysine + NADH + H+ (R07618, EC 1.8.1.4). Catalysed by dihydrolipoyl dehydrogenase: lpdA (PABY_07530).
* 4-Methyl-2-oxopentanoate => 3-Methylbutanoyl-CoA. 4-Methyl-2-oxopentanoate + CoA + 2 Oxidized ferredoxin <=> 3-Methylbutanoyl-CoA + CO2 + 2 Reduced ferredoxin + H+ (R08566, EC 1.2.7.7). Catalysed by 2-oxoisovalerate/pyruvate ferredoxin oxidoreductase gamma subunit: PABY_00170.
* Acetyl-CoA <=> Acetoacetyl-CoA. 2 Acetyl-CoA <=> CoA + Acetoacetyl-CoA (R00238, EC 2.3.1.9). Catalysed by acetyl-CoA C-acetyltransferase: PABY_01510, PABY_23210, PABY_23940.
* Acetyl-CoA + Acetoacetyl-CoA => (S)-3-Hydroxy-3-methylglutaryl-CoA. (S)-3-Hydroxy-3-methylglutaryl-CoA + CoA <=> Acetyl-CoA + H2O + Acetoacetyl-CoA (R01978, EC 2.3.3.10). Catalysed by hydroxymethylglutaryl-CoA synthase: PABY_23930.
* (S)-3-Hydroxyisobutyrate <=> (S)-Methylmalonate semialdehyde. (S)-3-Hydroxyisobutyrate + NAD+ <=> (S)-Methylmalonate semialdehyde + NADH + H+ (R05066, EC 1.1.1.31). Catalysed by 3-hydroxyisobutyrate dehydrogenase: PABY_20420.
* 3-Methyl-2-oxobutanoic acid => 2-Methylpropanoyl-CoA. 3-Methyl-2-oxobutanoic acid + CoA + 2 Oxidized ferredoxin <=> 2-Methylpropanoyl-CoA + CO2 + 2 Reduced ferredoxin + H+ (R07160, EC 1.2.7.7). Catalysed by 2-oxoisovalerate/pyruvate ferredoxin oxidoreductase gamma subunit: PABY_00170.
* (S)-3-Methyl-2-oxopentanoic acid => (S)-2-Methylbutanoyl-CoA. (S)-3-Methyl-2-oxopentanoic acid + CoA + 2 Oxidized ferredoxin <=> (S)-2-Methylbutanoyl-CoA + CO2 + 2 Reduced ferredoxin + H+ (R08567, EC 1.2.7.7). Catalysed by 2-oxoisovalerate/pyruvate ferredoxin oxidoreductase gamma subunit: PABY_00170.
